# vtna
Organism: Danio rerio

Receptors in cell-cell communication lists:
1. ITGA8_ITGB1: listed by CellChatDB; VTN signalling; ecm-receptor; KEGG: mmu04512
2. ITGAV_ITGB1: listed by CellChatDB; VTN signalling; ecm-receptor; KEGG: mmu04512
3. c1qbp: listed by ConnectomeDB2025; inferred from the human pair; PMID 8900153
4. itga2b: listed by ConnectomeDB2025; inferred from the human pair; PMID 1692034
5. itga2b+itgb3a: listed by CellChatDB; VTN signalling; ecm-receptor; KEGG: mmu04512
6. itga2b+itgb3b: listed by CellChatDB; VTN signalling; ecm-receptor; KEGG: mmu04512
7. itga5: listed by ConnectomeDB2025; inferred from the human pair; PMID 11331280
8. itga8: listed by ConnectomeDB2025; inferred from the human pair; PMID 7559467
9. itgav: listed by ConnectomeDB2025; inferred from the human pair; PMID 11156415, 1532572, 1693626, 1694173, 18599809, 23154389, 33526813
10. itgav+itgb3a: listed by CellChatDB; VTN signalling; ecm-receptor; KEGG: mmu04512
11. itgav+itgb3b: listed by CellChatDB; VTN signalling; ecm-receptor; KEGG: mmu04512
12. itgav+itgb5: listed by CellChatDB; VTN signalling; ecm-receptor; KEGG: mmu04512
13. itgav+itgb8: listed by CellChatDB; VTN signalling; ecm-receptor; KEGG: mmu04512
14. itgb1a: listed by ConnectomeDB2025; inferred from the human pair; PMID 7559467
15. itgb3b: listed by ConnectomeDB2025; inferred from the human pair; PMID 11331280, 1692034, 1693626
16. itgb5: listed by ConnectomeDB2025; inferred from the human pair; PMID 1532572, 1694173, 18599809
17. itgb6: listed by ConnectomeDB2025; inferred from the human pair; PMID 33526813
18. itgb8: listed by ConnectomeDB2025; inferred from the human pair; PMID 11156415
19. ly6m5: listed by ConnectomeDB2025; inferred from the human pair; PMID 8830783
20. pvrl2l: listed by ConnectomeDB2025; inferred from the human pair; PMID 11437656